D-alanine biosynthesis in Desulfurispirillum indicum S5

Class: Amino-acid biosynthesis. Proteins placed by automatic annotation (unreviewed entries).

Sub-pathway: D-alanine from L-alanine
Step 1 of 1: alanine racemase (EC 5.1.1.1). Genes: Selin_0699 (E6W1R1)
  L-alanine = D-alanine [RHEA:20249]
